Central Metabolism in Belliella pelovolcani DSM 46698
Subsystem of EMBL GEMs Belliella pelovolcani DSM 46698, a genome-scale metabolic model of Belliella pelovolcani DSM 46698. It holds 5 reactions and 8 genes.
The model file names no subsystems; reactions are grouped by the subsystem or pathway that their identifiers have in BiGG, VMH, KEGG or MetaCyc, so a group may be only a fragment of its pathway.

1. Glycerol-3-phosphate dehydrogenase (FAD), EC 1.1.99.5
   FAD + Glycerol 3-phosphate => Dihydroxyacetone phosphate + FADH2  (cytosol)
   Genes: WP_076501261.1

2. Isobutyryl-CoA mutase, EC 5.4.99.13
   Butanoyl-CoA <=> Isobutyryl-CoA  (cytosol)

3. Inositol 2-dehydrogenase, EC 1.1.1.18
   Myo-Inositol + NAD+ => H+ + NADH + 2-Inosose  (cytosol)
   Genes: WP_076501502.1

4. 3-oxoacid CoA-transferase (Succinyl-CoA: acetoacetate), EC 2.8.3.5
   Acetoacetate + Succinyl-CoA => Acetoacetyl-CoA + Succinate  (cytosol)
   Genes: WP_076502417.1 or WP_076502418.1 or (WP_076502049.1 and WP_076502418.1) or (WP_076502417.1 and WP_076502418.1)

5. Fumarate reductase / succinate dehydrogenase (irreversible) (periplasmic, membrane potential dissipating)
   Menaquinone 8 [cytosol] + Succinate [cytosol] + 2 H+ [periplasm] => Fumarate [cytosol] + 2 H+ [cytosol] + Menaquinol 8 [cytosol]
   Genes: WP_076502222.1 and WP_076502224.1 and WP_076502226.1